Target: SIPA1L2
Organism: Homo sapiens
Evidence: text mining, prediction, high-throughput screens or automatic expansion of pathway diagrams; not curated as such by hand
Identifier: Q9P2F8
Protein name: Signal-induced proliferation-associated 1-like protein 2

Text-mined or predicted regulation:
- Transcription factors without a cited paper, each regulates transcription of SIPA1L2: AHR [ARACNe-GTEx, ReMap, DoRothEA confidence C]; ARNT, ASCL1, BHLHE22, CEBPB, CEBPG, CLOCK, EOMES, ERG, FOS, FOXA2, GATA4, GRHL2, HES1, IRF4, MAFB, MYB, NANOG, NCOA2, NCOA3, NR3C1, PDX1, PGR, POU4F2, POU5F1, RUNX2, SIX2, SMAD4, SPI1, SPIB, STAT3, TFAP2A, TP73, XBP1, ZNF143, ZNF217 [ReMap, DoRothEA confidence D]; CTCF, E2F1, EGR1, PRDM14, STAT1 [PAZAR, DoRothEA confidence D]; ESR1, GATA3, MITF, SOX2, TAL1, TFAP2C [PAZAR, ReMap, DoRothEA confidence B]; ETS1 [ARACNe-GTEx, PAZAR, DoRothEA confidence D]; FOXA1 [HOCOMOCO, PAZAR, ReMap, DoRothEA confidence B]; GATA2 [JASPAR, PAZAR, ReMap, DoRothEA confidence B]; GATA6 [HOCOMOCO, JASPAR, ReMap, DoRothEA confidence C]; MAFK [HOCOMOCO, ReMap, DoRothEA confidence C]